A KEGG organism pathway
Organism: Aeromicrobium sp. A1-2 (Prokaryotes > Bacteria > Actinomycetota > Aeromicrobium)
Derived from the reference map by orthology, which does not show that the pathway is active here.

[Reactions]
- Ubiquinone + NADH + H+ => Ubiquinol + NAD+. Ubiquinone + NADH + H+ + 4 H+ <=> Ubiquinol + NAD+ + 4 H+ (R11945, EC 7.1.1.2). Catalysed by NADH-quinone oxidoreductase subunit B: C6I20_01045.

[Other genes on the map]
- C6I20_00955: NADH-quinone oxidoreductase subunit
- C6I20_01040: NADH-quinone oxidoreductase subunit
- C6I20_00960: NADH-quinone oxidoreductase subunit
- C6I20_00965: NADH-quinone oxidoreductase subunit

The pathway described above: Oxidative phosphorylation - Aeromicrobium sp. A1-2
KEGG pathway aeb00190
Class: Metabolism > Energy metabolism

[Modules complete in this genome]
- NADH:quinone oxidoreductase, prokaryotes (M00144)
- Cytochrome bc1 complex respiratory unit (M00151)
- Cytochrome c oxidase, prokaryotes (M00155)
- F-type ATPase, prokaryotes and chloroplasts (M00157)
